Ribosome 50S subunit in Parabacteroides distasonis ATCC 8503

Genome GCF_000012845.1 (Bacteroidota); 32 of 33 orthologous groups present.

- RplA, Ribosomal protein L1 (COG0081): BDI_RS11325 (WP_005854218.1, 232 aa)
- RplB, Ribosomal protein L2 (COG0090): BDI_RS11880 (WP_005853970.1, 274 aa)
- RplC, Ribosomal protein L3 (COG0087): BDI_RS11895 (WP_005853963.1, 205 aa)
- RplD, Ribosomal protein L4 (COG0088): BDI_RS11890 (WP_005853966.1, 209 aa)
- RplE, Ribosomal protein L5 (COG0094): BDI_RS11835 (WP_005853986.1, 185 aa)
- RplF, Ribosomal protein L6P/L9E (COG0097): BDI_RS11820 (WP_005853990.1, 183 aa)
- RplI, Ribosomal protein L9 (COG0359): BDI_RS19875 (WP_005855078.1, 148 aa)
- RplJ, Ribosomal protein L10 (COG0244): BDI_RS11320 (WP_005854219.1, 176 aa)
- RplK, Ribosomal protein L11 (COG0080): BDI_RS11330 (WP_005854215.1, 147 aa)
- RplL, Ribosomal protein L7/L12 (COG0222): BDI_RS11315 (WP_011966796.1, 125 aa)
- RplM, Ribosomal protein L13 (COG0102): BDI_RS17425 (WP_005859486.1, 151 aa)
- RplN, Ribosomal protein L14 (COG0093): BDI_RS11845 (WP_005853982.1, 121 aa)
- RplO, Ribosomal protein L15 (COG0200): BDI_RS11800 (WP_005853999.1, 148 aa)
- RplP, Ribosomal protein L16/L10AE (COG0197): BDI_RS11860 (WP_005853976.1, 144 aa)
- RplQ, Ribosomal protein L17 (COG0203): BDI_RS11760 (WP_005854016.1, 161 aa)
- RplR, Ribosomal protein L18 (COG0256): BDI_RS11815 (WP_005853992.1, 114 aa)
- RplS, Ribosomal protein L19 (COG0335): BDI_RS11700 (WP_005854040.1, 115 aa)
- RplT, Ribosomal protein L20 (COG0292): BDI_RS03290 (WP_005857682.1, 114 aa)
- RplU, Ribosomal protein L21 (COG0261): BDI_RS01545 (WP_005861907.1, 105 aa)
- RplV, Ribosomal protein L22 (COG0091): BDI_RS11870 (WP_005853972.1, 136 aa)
- RplW, Ribosomal protein L23 (COG0089): BDI_RS11885 (WP_005853968.1, 97 aa)
- RplX, Ribosomal protein L24 (COG0198): BDI_RS11840 (WP_005853984.1, 106 aa)
- RplY, Ribosomal protein L25 (general stress protein Ctc) (COG1825): BDI_RS01675 (WP_005861962.1, 194 aa)
- RpmA, Ribosomal protein L27 (COG0211): BDI_RS01550 (WP_005861909.1, 88 aa)
- RpmB, Ribosomal protein L28 (COG0227): BDI_RS03430 (WP_005857630.1, 79 aa)
- RpmD, Ribosomal protein L30/L7E (COG1841): BDI_RS11805 (WP_005853996.1, 58 aa)
- RpmE, Ribosomal protein L31 (COG0254): BDI_RS09735 (WP_005854707.1, 84 aa)
- RpmF, Ribosomal protein L32 (COG0333): BDI_RS12190 (WP_005634607.1, 61 aa)
- RpmG, Ribosomal protein L33 (COG0267): BDI_RS03435 (WP_005857628.1, 62 aa)
- RpmH, Ribosomal protein L34 (COG0230): BDI_RS20395 (WP_005633099.1, 50 aa)
- RpmI, Ribosomal protein L35 (COG0291): BDI_RS03285 (WP_005857684.1, 65 aa)
- RpmJ, Ribosomal protein L36 (COG0257): BDI_RS20350 (WP_005645768.1, 38 aa)
Not found in this genome: RpmC (COG0255)
